Tetrahydrofolate interconversion in Streptomyces luteolifulvus

Class: One-carbon metabolism. Proteins placed by automatic annotation (unreviewed entries).

Member: glycine hydroxymethyltransferase (EC 2.1.2.1). Genes: glyA (F7R91_24250, A0A6H9UXE6), glyA (F7R91_21975, A0A6H9V037), glyA (F7R91_17320, A0A6H9V0E4), glyA (F7R91_10255, A0A6H9V5A5)
  (6R)-5,10-methylene-5,6,7,8-tetrahydrofolate + glycine + H2O = (6S)-5,6,7,8-tetrahydrofolate + L-serine [RHEA:15481]
Member: methylenetetrahydrofolate reductase (NADH) (EC 1.5.1.54); methylenetetrahydrofolate reductase [NAD(P)H] (EC 1.5.1.20). Genes: metF (F7R91_17795, A0A6H9V0X3)
  (6S)-5-methyl-5,6,7,8-tetrahydrofolate + NAD(+) = (6R)-5,10-methylene-5,6,7,8-tetrahydrofolate + NADH + H(+) [RHEA:19821]
Member: methylenetetrahydrofolate dehydrogenase (NADP(+)) (EC 1.5.1.5); methenyltetrahydrofolate cyclohydrolase (EC 3.5.4.9). Genes: folD (F7R91_17220, A0A6H9V2C8)
  (6R)-5,10-methylene-5,6,7,8-tetrahydrofolate + NADP(+) = (6R)-5,10-methenyltetrahydrofolate + NADPH [RHEA:22812]
  (6R)-5,10-methenyltetrahydrofolate + H2O = (6R)-10-formyltetrahydrofolate + H(+) [RHEA:23700]
Member: methenyltetrahydrofolate cyclohydrolase (EC 3.5.4.9); methylenetetrahydrofolate dehydrogenase (NADP(+)) (EC 1.5.1.5). Genes: folD (F7R91_10260, A0A6H9V1T1)
  (6R)-5,10-methenyltetrahydrofolate + H2O = (6R)-10-formyltetrahydrofolate + H(+) [RHEA:23700]
  (6R)-5,10-methylene-5,6,7,8-tetrahydrofolate + NADP(+) = (6R)-5,10-methenyltetrahydrofolate + NADPH [RHEA:22812]
Other members. Genes: F7R91_25570 (A0A6H9UUJ9)
